Lipoprotein biosynthesis (N-acyl transfer) in Haloactinopolyspora alba

Class: Protein modification. Proteins placed by automatic annotation (unreviewed entries).

Member: apolipoprotein N-acyltransferase (EC 2.3.1.269). Genes: lnt (CLV30_111141, A0A2P8DY80), lnt (CLV30_1014, A0A2P8EF01)
  N-terminal S-1,2-diacyl-sn-glyceryl-L-cysteinyl-[lipoprotein] + a glycerophospholipid = N-acyl-S-1,2-diacyl-sn-glyceryl-L-cysteinyl-[lipoprotein] + a 2-acyl-sn-glycero-3-phospholipid + H(+) [RHEA:48228]
